Organism: Lasallia pustulata. Proteins placed by automatic annotation (unreviewed entries).

Sub-pathway: malonyl-CoA from acetyl-CoA
Step 1 of 1: biotin carboxylase (EC 6.3.4.14); acetyl-CoA carboxylase (EC 6.4.1.2). Genes: A0A1W5D8L3
  N(6)-biotinyl-L-lysyl-[protein] + hydrogencarbonate + ATP = N(6)-carboxybiotinyl-L-lysyl-[protein] + ADP + phosphate + H(+) [RHEA:13501]
  hydrogencarbonate + acetyl-CoA + ATP = malonyl-CoA + ADP + phosphate + H(+) [RHEA:11308]

Pathway: malonyl-CoA biosynthesis (lipid metabolism) in Lasallia pustulata.
